Organism: Actinocatenispora rupis. Proteins placed by automatic annotation (unreviewed entries).

Member: L-histidine N(alpha)-methyltransferase (EC 2.1.1.44). Genes: egtD (Aru02nite_59960, A0A8J3JB02)
  L-histidine + 3 S-adenosyl-L-methionine = hercynine + 3 S-adenosyl-L-homocysteine + 3 H(+) [RHEA:38471]
Member: gamma-glutamyl hercynylcysteine S-oxide synthase (EC 1.14.99.50). Genes: egtB (Aru02nite_59940, A0A8J3J5I1)
  gamma-L-glutamyl-L-cysteine + hercynine + O2 = gamma-L-glutamyl-hercynylcysteine S-oxide + H2O [RHEA:42672]
Member: gamma-glutamyl hercynylcysteine S-oxide hydrolase (EC 3.5.1.118). Genes: egtC (Aru02nite_59950, A0A8J3JB36)
  gamma-L-glutamyl-hercynylcysteine S-oxide + H2O = S-(hercyn-2-yl)-L-cysteine S-oxide + L-glutamate [RHEA:42684]

Pathway: ergothioneine biosynthesis (amino-acid biosynthesis) in Actinocatenispora rupis.
